Organism: Triticum turgidum
Source: MapMan bin assignment (PLAZA 5.0)

Medium-chain acyl-ACP synthetase (2):
TRITD4Av1G215130, TRITD5Bv1G245530

MapMan bin: Lipid metabolism > fatty acid biosynthesis > plastidial fatty acid synthase (ptFAS) system > elongation of exogenous fatty acid chains
Identifier: 5.1.4.6
Parent bin: Lipid metabolism > fatty acid biosynthesis > plastidial fatty acid synthase (ptFAS) system
Child terms with annotated genes: Lipid metabolism > fatty acid biosynthesis > plastidial fatty acid synthase (ptFAS) system > elongation of exogenous fatty acid chains > medium-chain acyl-ACP synthetase (2)
